A KEGG organism pathway
Organism: Zymobacter palmae (Prokaryotes > Bacteria > other Gammaproteobacteria > Zymobacter)
Genes are placed on KEGG's reference pathway by orthology. The organism may not use every step.

## Genes
* ZBT109_2251: glycosyltransferase [K11936; EC 2.4.1.-]
* ZBT109_2249: aspartyl-tRNA synthetase [K11937]
* ZBT109_2250: inorganic pyrophosphatase/exopolyphosphatase [K11937]
* ZBT109_2260: serine acetyltransferase [K00640; EC 2.3.1.30]

Name of this pathway: Exopolysaccharide biosynthesis - Zymobacter palmae
KEGG pathway zpl00543
Class: Metabolism > Glycan biosynthesis and metabolism

Extracellular polysaccharides or exopolysaccharides (EPS) are diverse macromolecules synthesized by microorganisms and secreted into the surrounding environment. Major parts of biofilms for bacterial communities are formed by exopolysaccharides, such as colonic acid, alginate, Psl polysaccharide, poly-N-acetyl-glucosamine and vibrio polysaccharide. Other examples of EPSs include amylovoran and stewartan in plant-pathogenic bacteria, as well as industrially used xanthan.
